Target: Rpl5
Organism: Rattus norvegicus (translated from human by orthology)
Evidence: text mining, prediction, high-throughput screens or automatic expansion of pathway diagrams; not curated as such by hand
Identifier: P09895
Protein name: Large ribosomal subunit protein uL18

Text-mined or predicted regulation:
1. Transcription factors without a cited paper, each regulates transcription of Rpl5: A0A8I5ZMQ8 [ENCODE-proximal, JASPAR, PAZAR, DoRothEA confidence C]; Brf2 [ReMap, DoRothEA confidence D]; Ets1, Fos, Foxa1, Foxp1, Mitf, Zfp263 [PAZAR, DoRothEA confidence D]; Taf1 [ENCODE-proximal]